A KEGG organism pathway
Organism: Sphingomonas donggukensis (Prokaryotes > Bacteria > Alphaproteobacteria > Sphingomonas)
The steps and any description are KEGG's general ones. This genome's genes are matched to them by orthology.

Reaction sequence 1 (genes listed for only part of it):
1) Sulfur-carrier protein => Adenylyl-[sulfur-carrier protein]. Reaction R07459. No gene is listed for this step.
2) Adenylyl-[sulfur-carrier protein] => Thiocarboxy-[sulfur-carrier protein]. Reaction R07461. No gene is listed for this step.
3) New starting compound: L-Tyrosine => Iminoglycine. Reaction R10246. No gene is listed for this step.
4) 1-Deoxy-D-xylulose 5-phosphate + Iminoglycine + Thiocarboxy-[sulfur-carrier protein] => 2-[(2R,5Z)-2-Carboxy-4-methylthiazol-5(2H)-ylidene]ethyl phosphate. 1-Deoxy-D-xylulose 5-phosphate + Iminoglycine + Thiocarboxy-[sulfur-carrier protein] <=> 2-[(2R,5Z)-2-Carboxy-4-methylthiazol-5(2H)-ylidene]ethyl phosphate + Sulfur-carrier protein + 2 H2O (R10247, EC 2.8.1.10). Catalysed by thiazole synthase: M9980_07370.
5) 2-[(2R,5Z)-2-Carboxy-4-methylthiazol-5(2H)-ylidene]ethyl phosphate => 2-(2-Carboxy-4-methylthiazol-5-yl)ethyl phosphate. Reaction R09977. No gene is listed for this step.
6) New starting compound: Aminoimidazole ribotide => 4-Amino-2-methyl-5-(phosphooxymethyl)pyrimidine. Aminoimidazole ribotide + S-Adenosyl-L-methionine <=> 4-Amino-2-methyl-5-(phosphooxymethyl)pyrimidine + 5'-Deoxyadenosine + L-Methionine + Formate + CO (R03472, EC 4.1.99.17). Catalysed by phosphomethylpyrimidine synthase: thiC (M9980_13000).
7) 4-Amino-2-methyl-5-(phosphooxymethyl)pyrimidine => 4-Amino-5-hydroxymethyl-2-methylpyrimidine diphosphate. ATP + 4-Amino-2-methyl-5-(phosphooxymethyl)pyrimidine <=> ADP + 4-Amino-5-hydroxymethyl-2-methylpyrimidine diphosphate (R04509, EC 2.7.4.7). Catalysed by hydroxymethylpyrimidine/phosphomethylpyrimidine kinase: thiD (M9980_12880).
8) 4-Amino-5-hydroxymethyl-2-methylpyrimidine diphosphate + 2-(2-Carboxy-4-methylthiazol-5-yl)ethyl phosphate => Thiamin monophosphate. 4-Amino-5-hydroxymethyl-2-methylpyrimidine diphosphate + 2-(2-Carboxy-4-methylthiazol-5-yl)ethyl phosphate <=> Thiamin monophosphate + Diphosphate + CO2 (R10712, EC 2.5.1.3). Catalysed by thiamine-phosphate pyrophosphorylase: thiE (M9980_04905), M9980_12185.
9) Thiamin monophosphate => Thiamin diphosphate. ATP + Thiamin monophosphate <=> ADP + Thiamin diphosphate (R00617, EC 2.7.4.16). Catalysed by thiamine-monophosphate kinase: thiL (M9980_07845).

Reaction sequence 2 (genes listed for only part of it):
1) 5-(2-Hydroxyethyl)-4-methylthiazole => 4-Methyl-5-(2-phosphooxyethyl)thiazole. Reaction R04448. No gene is listed for this step.
2) New starting compound: 4-Amino-5-hydroxymethyl-2-methylpyrimidine => 4-Amino-2-methyl-5-(phosphooxymethyl)pyrimidine. ATP + 4-Amino-5-hydroxymethyl-2-methylpyrimidine <=> ADP + 4-Amino-2-methyl-5-(phosphooxymethyl)pyrimidine (R03471, EC 2.7.1.49). Catalysed by hydroxymethylpyrimidine/phosphomethylpyrimidine kinase: thiD.
3) 4-Amino-2-methyl-5-(phosphooxymethyl)pyrimidine => 4-Amino-5-hydroxymethyl-2-methylpyrimidine diphosphate. Reaction R04509 (thiD), as in step 7 of reaction sequence 1.
4) 4-Amino-5-hydroxymethyl-2-methylpyrimidine diphosphate + 4-Methyl-5-(2-phosphooxyethyl)thiazole => Thiamin monophosphate. 4-Amino-5-hydroxymethyl-2-methylpyrimidine diphosphate + 4-Methyl-5-(2-phosphooxyethyl)thiazole <=> Diphosphate + Thiamin monophosphate (R03223, EC 2.5.1.3). Catalysed by thiamine-phosphate pyrophosphorylase: thiE, M9980_12185.

Further reactions:
Thiamin diphosphate => Thiamin triphosphate. Thiamin diphosphate + ADP <=> Thiamin triphosphate + AMP (R11319, EC 2.7.4.3). Catalysed by adenylate kinase: M9980_02650.
D-Glyceraldehyde 3-phosphate + Pyruvate => 1-Deoxy-D-xylulose 5-phosphate. Pyruvate + D-Glyceraldehyde 3-phosphate <=> 1-Deoxy-D-xylulose 5-phosphate + CO2 (R05636, EC 2.2.1.7). Catalysed by 1-deoxy-D-xylulose-5-phosphate synthase: dxs (M9980_02785).
[Enzyme]-cysteine + L-Cysteine => [Enzyme]-S-sulfanylcysteine. [Enzyme]-cysteine + L-Cysteine <=> [Enzyme]-S-sulfanylcysteine + L-Alanine (R07460, EC 2.8.1.7). Catalysed by cysteine desulfurase: M9980_06070, M9980_06075.

This pathway is Thiamine metabolism - Sphingomonas donggukensis.
KEGG pathway sdon00730
Class: Metabolism > Metabolism of cofactors and vitamins
